Organism: Termitidicoccus mucosus. Proteins placed by automatic annotation (unreviewed entries).

Sub-pathway: UMP from uracil
Step 1 of 1: uracil phosphoribosyltransferase (EC 2.4.2.9). Genes: upp (AW736_03190, A0A178INK9)
  UMP + diphosphate = 5-phospho-alpha-D-ribose 1-diphosphate + uracil [RHEA:13017]

Pathway: UMP biosynthesis via salvage pathway (pyrimidine metabolism) in Termitidicoccus mucosus.
